LPS core biosynthesis in Microvirga flocculans

Class: Bacterial outer membrane biogenesis. Proteins placed by automatic annotation (unreviewed entries).

Member: lipid IVA 3-deoxy-D-manno-octulosonic acid transferase (EC 2.4.99.12). Genes: GGR34_001735 (A0A7W6IEQ8)
  lipid IVA (E. coli) + CMP-3-deoxy-beta-D-manno-octulosonate = alpha-Kdo-(2->6)-lipid IVA (E. coli) + CMP + H(+) [RHEA:28066]
